Organism: Arachidicoccus soli. Proteins placed by automatic annotation (unreviewed entries).

Sub-pathway: pyridoxine 5'-phosphate from D-erythrose 4-phosphate
Step 3 of 5: phosphoserine transaminase (EC 2.6.1.52). Genes: serC (D6B99_15105, A0A386HTR8)
  O-phospho-L-serine + 2-oxoglutarate = 3-phosphooxypyruvate + L-glutamate [RHEA:14329]
  4-(phosphooxy)-L-threonine + 2-oxoglutarate = (R)-3-hydroxy-2-oxo-4-phosphooxybutanoate + L-glutamate [RHEA:16573]
Step 5 of 5: pyridoxine 5'-phosphate synthase (EC 2.6.99.2). Genes: pdxJ (D6B99_03230, A0A386HN00)
  3-amino-2-oxopropyl phosphate + 1-deoxy-D-xylulose 5-phosphate = pyridoxine 5'-phosphate + phosphate + 2 H2O + H(+) [RHEA:15265]

Pathway: pyridoxine 5'-phosphate biosynthesis (cofactor biosynthesis) in Arachidicoccus soli.
